EMBL GEMs Tsukamurella paurometabola DSM 20162, a genome-scale metabolic model of Tsukamurella paurometabola DSM 20162: subsystems with one or two reactions
The model file names no subsystems; reactions are grouped by the subsystem or pathway that their identifiers have in BiGG, VMH, KEGG or MetaCyc, so a group may be only a fragment of its pathway.

Benzoate degradation
- CoA + 3-Oxoadipyl-CoA -> Acetyl-CoA + Succinyl-CoA in the cytosol. 3-oxoadipyl-CoA thiolase (EC 2.3.1.174), encoded by WP_013125299.1.

Urea cycle and metabolism of amino groups
- 4-Aminobutanal + H2O + NADP+ -> 4-Aminobutanoate + 2 H+ + NADPH in the cytosol. 4-Aminobutyraldehyde:NAD+ oxidoreductase (EC 1.2.1.3), encoded by WP_013128618.1.

Aminosugars metabolism
- N-Acetyl-D-glucosamine 6-phosphate <-> N-Acetyl-D-glucosamine 1-phosphate in the cytosol. Phosphoacetylglucosamine mutase (EC 5.4.2.3), encoded by WP_013125545.1.

Nucleotides and nucleic acids
- ATP + Deoxycytidine -> ADP + DCMP + H+ in the cytosol. Deoxycytidine kinase (EC 2.7.1.145, 2.7.1.213, 2.7.1.74), no gene assigned.
- 2 H2O + O2 + Urate -> Allantoin + CO2 + Hydrogen peroxide in the cytosol. Uricase (EC 1.7.3.3), encoded by WP_013127569.1 or (WP_013126662.1 and WP_013127568.1 and WP_013127569.1 and WP_013127570.1).

Purine synthesis
- Adenosine + GTP -> AMP + GDP + H+ in the cytosol. Adenosine kinase, encoded by WP_013126186.1.
- Adenosine + DGTP -> AMP + DGDP + H+ in the cytosol. Adenosine kinase, encoded by WP_013126186.1.

Thiamine metabolism
- 5-amino-1-(5-phospho-D-ribosyl)imidazole + 2 H+ -> 4-Amino-5-hydroxymethyl-2-methylpyrimidine + Glycolaldehyde + Phosphate in the cytosol. 4 amino 5 hydroxymethyl 2 methylpyrimidine synthetase, encoded by WP_013128311.1.

IMP Biosynthesis
- 5-amino-1-(5-phospho-D-ribosyl)imidazole + CO2 <-> 5-amino-1-(5-phospho-D-ribosyl)imidazole-4-carboxylate + H+ in the cytosol. Phosphoribosylaminoimidazole carboxylase (EC 4.1.1.21), encoded by (WP_013125721.1 and WP_049825778.1) or (WP_013125856.1 and WP_049825778.1).

Ubiquinone Biosynthesis
- 2-Demethylmenaquinone 8 + S-Adenosyl-L-methionine + H+ -> S-Adenosyl-L-homocysteine + Menaquinol 8 in the cytosol. S-adenosylmethione:2-demthylmenaquinone methyltransferase (menaquinone 8), encoded by WP_013125410.1.

Glycine, serine and threonine metabolism
- Betaine aldehyde + H2O + NAD+ -> Glycine betaine + 2 H+ + NADH in the cytosol. Betaine-aldehyde dehydrogenase (EC 1.2.1.8), encoded by WP_013127405.1.
- Glycine + H+ + Lipoylprotein -> CO2 + S Aminomethyldihydrolipoylprotein in the cytosol. Glycine-cleavage complex (EC 1.4.4.2), encoded by WP_013126963.1.

Alternate Carbon and Nitrogen source, Amines and Polyamines Metabolism
- Betaine aldehyde + H2O + NADP+ -> Glycine betaine + 2 H+ + NADPH in the cytosol. Betaine-aldehyde dehydrogenase (EC 1.2.1.8), encoded by WP_013127405.1.
- H2O + Choline sulfate -> Choline + H+ + Sulfate in the cytosol. CHOLINE-SULFATASE-RXN (EC 3.1.6.6), encoded by WP_013127920.1.

Starch and sucrose metabolism
- H2O + Cellobiose -> 2 D-Glucose in the cytosol. Beta-glucosidase (EC 3.2.1.74), encoded by WP_013126142.1.
- H2O + Maltose -> 2 D-Glucose in the cytosol. Alpha glucosidase (EC 3.2.1.20), encoded by WP_013126056.1.

Cellulose Metabolism
- 2 H2O + Cellulose (n=6 repeating units) -> 3 Cellobiose in the cytosol. Celluase, no gene assigned.

Glycerolipid metabolism
- ATP + Dihydroxyacetone -> ADP + Dihydroxyacetone phosphate + H+ in the cytosol. Dihydroxyacetone kinase (EC 2.7.1.29), encoded by WP_013125456.1.
- D-Glyceraldehyde + H2O + NAD+ -> (R)-Glycerate + 2 H+ + NADH in the cytosol. D-Glyceraldehyde dehydrogenase (EC 1.2.1.3), encoded by WP_013127180.1 or WP_013128618.1.

Folate biosynthesis
- Dihydroneopterin -> Glycolaldehyde + 2 Amino 4 hydroxy 6 hydroxymethyl 7 8 dihydropteridine in the cytosol. Dihydroneopterin aldolase, no gene assigned.

UTP/CTP de novo Synthesis
- (S)-Dihydroorotate + Menaquinone 6 <-> Orotate + Menaquinol 6 in the cytosol. DHORD3 (EC 1.3.3.1), encoded by WP_013126763.1.

Riboflavin metabolism
- GTP + 3 H2O -> Formate + 2 H+ + Diphosphate + 2 5 Diamino 6 hydroxy 4 5 phosphoribosylamino pyrimidine in the cytosol. GTP cyclohydrolase II, encoded by WP_013127183.1.
- H+ + H2O + 2 5 Diamino 6 hydroxy 4 5 phosphoribosylamino pyrimidine -> 5-Amino-6-(5'-phosphoribosylamino)uracil + Ammonium in the cytosol. Diaminohydroxyphosphoribosylaminopyrimidine deaminase, encoded by WP_041945033.1.

Valine, leucine and isoleucine degradation
- H2O + 2-Methylprop-2-enoyl-CoA -> (S)-3-Hydroxyisobutyryl-CoA in the cytosol. 3-hydroxyacyl-CoA dehydratase (3-hydroxyisobutyryl-CoA) (mitochondria) (EC 4.2.1.17), no gene assigned.

Fatty acid synthesis
- 3 H+ + Malonyl-[acyl-carrier protein] + 2 NADPH + Octadecanoyl-ACP (n-C18:0ACP) -> Acyl carrier protein + CO2 + H2O + 2 NADP+ + Eicosanoyl-ACP (n-C20:0) in the cytosol. Fatty acid biosynthesis (n-C20:0), no gene assigned.

Methane metabolism
- Formate + NAD+ -> CO2 + NADH in the cytosol. Formate dehydrogenase (EC 1.2.1.2), encoded by WP_013127792.1 or (WP_013126973.1 and WP_013126974.1).

Wood Ljungadhl Pathway
- CO2 + H+ + Ferredoxin (reduced form 4:2) -> Formate + Ferredoxin (oxidized form 4:2) in the cytosol. Formate Dehydrogenase(Ferredoxin dependent), encoded by WP_013128184.1.

Photosynthesis
- H+ + NADP+ + 2 Reduced ferredoxin <-> NADPH + 2 Oxidized ferredoxin in the cytosol. Ferredoxin---NADP+ reductase (EC 1.18.1.2), no gene assigned.

Putative Transporters
- D-Galactarate [extracellular space] + H+ [extracellular space] <-> D-Galactarate [cytosol] + H+ [cytosol]. D-galactarte transport via proton symport, reversible, encoded by WP_013126323.1.
- D-Glucarate [extracellular space] + H+ [extracellular space] <-> D-Glucarate [cytosol] + H+ [cytosol]. D-glucarate transport via proton symport, reversible, encoded by WP_013126323.1.

One carbon pool by folate
- 5,6,7,8-Tetrahydrofolate + S Aminomethyldihydrolipoylprotein -> 5,10-Methylenetetrahydrofolate + Ammonium + Dihydrolipolprotein in the cytosol. Glycine cleavage complex (EC 2.1.2.10), encoded by WP_013126178.1.

Glucan Metabolism
- 3 H2O + Beta-1,3/1,4-glucan (Barley, n=4, Glc beta1->3,4 Glc) -> 4 D-Glucose in the cytosol. Glucan hydrolysis by beta-1,4- and beta-1,3 glucosidase, encoded by WP_013126142.1.
- 5 H2O + Beta-1,3/1,4-glucan (Barley, n=6, Glc beta1->3,4 Glc) -> 6 D-Glucose in the cytosol. Glucan hydrolysis by beta-1,4- and beta-1,3 glucosidase, encoded by WP_013126142.1.

Glyoxylate Metabolism
- ATP + (R)-Glycerate -> 3-Phospho-D-glycerate + ADP + H+ in the cytosol. Glycerate kinase (EC 2.7.1.31), encoded by WP_013126184.1.
- ATP + CoA + Oxalate -> AMP + Oxalyl-CoA + Diphosphate in the cytosol. OXACOAL (EC 6.2.1.8), no gene assigned.

Glutathione metabolism
- 2 Reduced glutathione + Hydrogen peroxide -> Oxidized glutathione + 2 H2O in the cytosol. Glutathione peridoxase (EC 1.11.1.9), encoded by WP_013128191.1.
- Reduced glutathione + H2O -> Cys-Gly + L-Glutamate in the cytosol. Glutathione hydralase (periplasmic) (EC 3.4.19, 3.4.19.13), no gene assigned.

Butanoate metabolism
- CO2 + H2O <-> H+ + Bicarbonate in the cytosol. HCO3 equilibration reaction (EC 4.2.1.1), encoded by WP_013124804.1 or WP_013125276.1 or WP_013127558.1 (can also be spontaneous).

Tyrosine metabolism
- 2-Hydroxyhepta-2-4-dienedioate <-> 2-Oxohept-3-ene-1,7-dioate in the cytosol. 2-hydroxyhepta-2,4-diene-1,7-dioate isomerase, encoded by WP_013125437.1 or WP_013127465.1.
- H2O + 2-Oxohept-3-ene-1,7-dioate -> 2,4-Dihydroxyhept-2-enedioate in the cytosol. 2-oxo-hept-3-ene-1,7-dioate hydratase (EC 4.2.1.-), encoded by WP_013128372.1.

Energy Metabolism
- 2 H2 + NADP+ + Ferredoxin (oxidized form 4:2) <-> 3 H+ + NADPH + Ferredoxin (reduced form 4:2) in the cytosol. Ferredoxin NADPH linked hydrogenase, no gene assigned.
- FADH2 + Ubiquinone -> FAD + Ubiquinol in the cytosol. Succinate dehydrogenase cytochrome b, encoded by WP_013125261.1.

Central Metabolism
- Butanoyl-CoA <-> Isobutyryl-CoA in the cytosol. Isobutyryl-CoA mutase (EC 5.4.99.13), no gene assigned.
- Myo-Inositol + NAD+ -> H+ + NADH + 2-Inosose in the cytosol. Inositol 2-dehydrogenase (EC 1.1.1.18), encoded by WP_013126024.1 or WP_013126028.1 or WP_083773802.1.

Channel-type facilitator
- Potassium [cytosol] + H+ [extracellular space] -> H+ [cytosol] + Potassium [extracellular space]. Potassium transport out via proton antiport, encoded by WP_013128289.1 or WP_013128290.1 or WP_013128293.1 or WP_041945262.1.
- Nitrite [cytosol] -> Nitrite [extracellular space]. Nitrite transport, extracellular, encoded by WP_013126042.1.

Laminarine Metabolism
- H2O + Laminaribiose -> 2 D-Glucose in the cytosol. Laminaribiase, encoded by WP_013126142.1.

Fructose and mannose metabolism
- GTP + H+ + D-Mannose 1-phosphate -> GDP-D-mannose + Diphosphate in the cytosol. Mannose 1 phosphate guanylyltransferase (EC 2.7.7.13), encoded by WP_013125734.1.

Inositol phosphate metabolism
- D-Glucose 6-phosphate -> 1D-myo-Inositol 1-phosphate in the cytosol. Myo Inositol 1 phosphate synthase (EC 5.5.1.4), encoded by WP_013128753.1.

1 2 Propanediol Catabolism
- CoA + NAD+ + Propanal <-> H+ + NADH + Propanoyl-CoA in the cytosol. Methylmalonate-semialdehyde dehydrogenase (propanol) (EC 1.2.1.87), encoded by WP_013127670.1.

Inositol Metabolism
- CoA + Malonate semialdehyde + NAD+ -> Acetyl-CoA + CO2 + NADH in the cytosol. Methylmalonate-semialdehyde dehydrogenase (malonic semialdehyde) (EC 1.2.1.27), encoded by WP_013126033.1 or WP_013127670.1.

NAD Metabolism
- ATP + Deamino-NAD+ + L-Glutamine + H2O -> AMP + L-Glutamate + H+ + NAD+ + Diphosphate in the cytosol. Nicotinate-mononucleotide adenylyltransferase (EC 6.3.5.1), encoded by WP_013126151.1.
- H2O + NMN -> Phosphate + N Ribosylnicotinamide C11H15N2O5 in the cytosol. Nicotinamide ribonucleotide phosphohydrolase (EC 3.1.3.5), no gene assigned.

Nicotinate and nicotinamide metabolism
- H+ + Nicotinate + 5-Phospho-alpha-D-ribose 1-diphosphate -> Nicotinate D-ribonucleotide + Diphosphate in the cytosol. NAPRTase (EC 2.4.2.11), encoded by WP_013125954.1.

Other
- H+ + Ammonia <-> Ammonium in the cytosol. Ammomnium proton dissociation, spontaneous (no gene).

Biomass and maintenance functions
- ATP + H2O -> ADP + H+ + Phosphate in the cytosol. Nucleoside-triphosphatase (ATP) (EC 3.6.4.9), encoded by WP_013125169.1 or WP_013125766.1 or WP_013128285.1.
- ATP + H2O -> ADP + H+ + Phosphate in the cytosol. ATP maintenance requirement (EC 3.6.1.15, 3.6.1.3, 3.6.1.5), spontaneous (no gene).

Aromatic Acid Breakdown
- Phenylacetic acid [extracellular space] <-> Phenylacetic acid [periplasm]. Phenylacetic acid transport via outer membrane porin, encoded by WP_013128060.1.

Gluconeogenesis
- H+ + Pyruvate + Lipoamide -> CO2 + S-Acetyldihydrolipoamide in the cytosol. Pyruvate dehydrogenase (lipoamide) (EC 1.2.4.1), encoded by WP_013128248.1.
- CoA + S-Acetyldihydrolipoamide <-> Acetyl-CoA + Dihydrolipoamide in the cytosol. Pyruvate dehydrogenase (dihydrolipoamide) reversible (EC 2.3.1.12), no gene assigned.

Respiration
- ATP + Diphosphate -> ADP + Inorganic triphosphate in the cytosol. Polyphosphate kinase, encoded by WP_013128235.1 or WP_086012726.1.
- ATP + Phosphate -> ADP + Diphosphate in the cytosol. Polyphosphate kinase, encoded by WP_013128235.1.

CoA Biosynthesis
- D-4'-Phosphopantothenate + ATP + L-Cysteine -> N-((R)-4-Phosphopantothenoyl)-L-cysteine + AMP + H+ + Diphosphate in the cytosol. 4'-Phosphopantothenate:L-cysteine ligase (EC 6.3.2.5), encoded by WP_013127198.1.

Vitamin B6 metabolism
- O2 + Pyridoxine -> Hydrogen peroxide + Pyridoxal in the cytosol. Pyridoxine oxidase (EC 1.4.3.5), encoded by WP_013125525.1.

Pyridoxine Metabolism
- 2 Hydrogen peroxide + Pyridoxamine -> 2 H2O + Ammonium + 0.5 O2 + Pyridoxal in the cytosol. Pyridoxal oxidase (EC 1.4.3.5), encoded by WP_013125525.1.

Nucleotides
- ATP + H+ + Sulfate -> Adenosine 5'-phosphosulfate + Diphosphate in the cytosol. Sulfate adenylyltransferase (EC 2.7.7.4), encoded by WP_013128167.1 and WP_013128168.1.

Cofactor Metabolism
- Isochorismate + Succinic semialdehyde -> 2-Succinyl-6-hydroxy-2,4-cyclohexadiene-1-carboxylate + Pyruvate in the cytosol. SHCHCS, encoded by WP_013125407.1.
- Fe2+ + Sirohydrochlorin 2 -> 2 H+ + Siroheme in the cytosol. SHCHF2, encoded by WP_013126349.1.

Oxidoreduction of electron transfer metabolites
- H+ + NADPH + Succinyl-CoA <-> CoA + NADP+ + Succinic semialdehyde in the cytosol. Succinyl-coA reductase (NADPH) (EC 1.2.1.76), encoded by WP_013125976.1.

Cofactor and Prosthetic Group Metabolism
- Hydrogen peroxide + Reduced thioredoxin -> 2 H2O + Oxidized thioredoxin in the cytosol. Hydrogen peroxide reductase (thioredoxin) (EC 1.11.1.16), encoded by WP_013128191.1 or (WP_013125989.1 and WP_013127119.1) or (WP_013125989.1 and WP_013128790.1) or (WP_013127119.1 and WP_013127607.1).

Tryptophan metabolism
- 2-Oxoglutarate + L-Tryptophan <-> L-Glutamate + Indolepyruvate in the cytosol. Tryptophan transaminase (EC 2.6.1.27), encoded by WP_013125514.1 or WP_013128481.1.

UREA CYCLE
- 2 H+ + H2O + Urea -> CO2 + 2 Ammonium in the cytosol. Urease (EC 3.5.1.5), encoded by WP_013127992.1 and WP_013127993.1 and WP_013127994.1.